Fatty acid beta-oxidation in Polysphondylium violaceum

Class: Lipid metabolism. Proteins placed by automatic annotation (unreviewed entries).

Other members. Genes: CYY_000934 (A0A8J4V8E7)
